GDP-D-rhamnose biosynthesis

Organism: Oryza longistaminata
Source: Plant Reactome R-OLO-1119428

Inferred computationally, by protein orthology, from the curated rice pathway; names of forms and residue numbers follow that pathway's proteins.

Parent pathway: Carbohydrate metabolism

Steps:

(1) GDP-mannose 4,6-dehydratase
Inputs: GDP-Man [cytosol]
Outputs: H2O [cytosol] + GDP-4-dehydro-6-deoxy-D-mannose [cytoplasm]
Catalysed by: GDP-mannose 4,6-dehydratase [Golgi membrane], GDP-mannose 4,6-dehydratase activity (EC 4.2.1.47)
Where:
  GDP-Man = GDP-alpha-D-mannose(2-)
  GDP-4-dehydro-6-deoxy-D-mannose = GDP-4-dehydro-6-deoxy-alpha-D-mannose
  GDP-mannose 4,6-dehydratase = any of KN542120.1_FG001, KN538905.1_FG009, KN542176.1_FG002, KN538715.1_FG060, KN541729.1_FG003, KN540087.1_FG004, KN539533.1_FG001, KN538791.1_FG009, KN539230.1_FG011, KN539969.1_FG007, KN546156.1_FG001
Leads on, in another pathway, to: GDP-L-fucose synthase (in GDP-L-fucose biosynthesis I (from GDP-D-mannose))

Members (11): KN538715.1_FG060, KN538791.1_FG009, KN538905.1_FG009, KN539230.1_FG011, KN539533.1_FG001, KN539969.1_FG007, KN540087.1_FG004, KN541729.1_FG003, KN542120.1_FG001, KN542176.1_FG002, KN546156.1_FG001